One subsystem of AGORA2 Lachnospiraceae nov ERR1203952, a genome-scale metabolic model of Lachnospiraceae nov ERR1203952, version 2.01: 4 reactions and 11 genes.
Reactions are grouped by the subsystem they have in other AGORA2 strains.

1. b-galactosidase, EC 3.2.1.23
   H2O + Lactose -> D-Galactose + D-glucose  (cytoplasm)
   Genes: ERR1203952.contigs.RAST.CDS.2115 or ERR1203952.contigs.RAST.CDS.621 or ERR1203952.contigs.RAST.CDS.2780 or ERR1203952.contigs.RAST.CDS.2718 or ERR1203952.contigs.RAST.CDS.1417 or ERR1203952.contigs.RAST.CDS.2055

2. Galactokinase, EC 2.7.1.6
   ATP + D-Galactose -> ADP + D-galactopyranose 1-phosphate + H+  (cytoplasm)
   Genes: ERR1203952.contigs.RAST.CDS.2606

3. Galactose-1-Phosphate Uridylyltransferase, EC 2.7.7.10, 2.7.7.64
   D-galactopyranose 1-phosphate + H+ + UTP <-> Diphosphate + UDP-D-galactose(2-)  (cytoplasm)
   Genes: ERR1203952.contigs.RAST.CDS.2605

4. UDPglucose 4-Epimerase, EC 5.1.3.2
   UDPglucose <-> UDP-D-galactose(2-)  (cytoplasm)
   Genes: ERR1203952.contigs.RAST.CDS.1473 or ERR1203952.contigs.RAST.CDS.990 or ERR1203952.contigs.RAST.CDS.3125

Genes: ERR1203952.contigs.RAST.CDS.2606, ERR1203952.contigs.RAST.CDS.2605, ERR1203952.contigs.RAST.CDS.2115, ERR1203952.contigs.RAST.CDS.621, ERR1203952.contigs.RAST.CDS.2780, ERR1203952.contigs.RAST.CDS.2718, ERR1203952.contigs.RAST.CDS.1417, ERR1203952.contigs.RAST.CDS.2055, ERR1203952.contigs.RAST.CDS.1473, ERR1203952.contigs.RAST.CDS.990, ERR1203952.contigs.RAST.CDS.3125

Subsystem: Galactose metabolism